# Methane metabolism - Xenorhabdus stockiae
KEGG pathway xsk00680
Organism: Xenorhabdus stockiae (Prokaryotes > Bacteria > Enterobacteria > Xenorhabdus)
Derived from the reference map by orthology, which does not show that the pathway is active here.
Only part of this genome's gene assignments is listed here.
Class: Metabolism > Energy metabolism

[Serine biosynthesis, glycerate-3P => serine (module M00020, partly present)]
1. 3-Phospho-D-glycerate => 3-Phosphonooxypyruvate. Reaction R01513.
2. 3-Phosphonooxypyruvate => O-Phospho-L-serine. O-Phospho-L-serine + 2-Oxoglutarate <=> 3-Phosphonooxypyruvate + L-Glutamate (R04173, EC 2.6.1.52). Catalysed by phosphoserine aminotransferase: serC (AB0856_002705).
3. O-Phospho-L-serine => L-Serine. O-Phospho-L-serine + H2O <=> L-Serine + Orthophosphate (R00582, EC 3.1.3.3). Catalysed by phosphoserine phosphatase: serB (AB0856_000675).

[Formaldehyde assimilation, xylulose monophosphate pathway (module M00344, partly present)]
1. Formaldehyde => Glycerone. Reaction R01440.
2. Glycerone => Glycerone phosphate. Reaction R01011.
3. Glycerone phosphate <=> D-Fructose 1,6-bisphosphate. D-Fructose 1,6-bisphosphate <=> Glycerone phosphate + D-Glyceraldehyde 3-phosphate (R01068, EC 4.1.2.13). Catalysed by fructose-bisphosphate aldolase, class II: fbaA (AB0856_000929); fructose-bisphosphate aldolase, class I: fbaB (AB0856_002516).
4. D-Fructose 1,6-bisphosphate => D-Fructose 6-phosphate. D-Fructose 1,6-bisphosphate + H2O <=> D-Fructose 6-phosphate + Orthophosphate (R00762, EC 3.1.3.11). Catalysed by fructose-1,6-bisphosphatase I: fbp (AB0856_003671).

[Further reactions]
2-Phospho-D-glycerate <=> Phosphoenolpyruvate. 2-Phospho-D-glycerate <=> Phosphoenolpyruvate + H2O (R00658, EC 4.2.1.11). Catalysed by enolase 1/2/3: eno (AB0856_003224).
Phosphoenolpyruvate => Oxaloacetate. Orthophosphate + Oxaloacetate <=> H2O + Phosphoenolpyruvate + CO2 (R00345, EC 4.1.1.31). Catalysed by phosphoenolpyruvate carboxylase: ppc (AB0856_003858).
Oxaloacetate => (S)-Malate. (S)-Malate + NAD+ <=> Oxaloacetate + NADH + H+ (R00342, EC 1.1.1.37). Catalysed by malate dehydrogenase: mdh (AB0856_003668).
Acetate <=> Acetyl phosphate. ATP + Acetate <=> ADP + Acetyl phosphate (R00315, EC 2.7.2.1). Catalysed by acetate kinase: ackA (AB0856_001347).
Acetyl phosphate <=> Acetyl-CoA. Acetyl-CoA + Orthophosphate <=> CoA + Acetyl phosphate (R00230, EC 2.3.1.8). Catalysed by phosphate acetyltransferase: pta (AB0856_001346).
Acetate <=> Acetyl-CoA. ATP + Acetate + CoA <=> AMP + Diphosphate + Acetyl-CoA (R00235, EC 6.2.1.1). Catalysed by acetyl-CoA synthetase: acs (AB0856_000067).
(2R)-3-Sulfolactate => 3-Sulfopyruvate. (2R)-3-Sulfolactate + NAD+ <=> 3-Sulfopyruvate + NADH + H+ (R07136, EC 1.1.1.37). Catalysed by malate dehydrogenase: mdh.
D-Fructose 6-phosphate => D-Fructose 1,6-bisphosphate. ATP + D-Fructose 6-phosphate <=> ADP + D-Fructose 1,6-bisphosphate (R00756, EC 2.7.1.11). Catalysed by 6-phosphofructokinase 1: pfkA (AB0856_003879).
2-Phospho-D-glycerate <=> 3-Phospho-D-glycerate (R01518, EC 5.4.2.11). Catalysed by 2,3-bisphosphoglycerate-dependent phosphoglycerate mutase: gpmA (AB0856_002842); 2,3-bisphosphoglycerate-dependent phosphoglycerate mutase: gpmB (AB0856_000667).
S-Formylglutathione => Formate. S-Formylglutathione + H2O <=> Formate + Glutathione (R00527, EC 3.1.2.12). Catalysed by S-formylglutathione hydrolase: fghA (AB0856_000962).
